A KEGG organism pathway
Organism: Hymenobacter sp. PAMC 26628 (Prokaryotes > Bacteria > Bacteroidota > Hymenobacter)
The steps and any description are KEGG's general ones. This genome's genes are matched to them by orthology.

## Reactions
  3-Hydroxy-3-(4-methylpent-3-en-1-yl)glutaryl-CoA => 7-Methyl-3-oxo-6-octenoyl-CoA. 3-Hydroxy-3-(4-methylpent-3-en-1-yl)glutaryl-CoA <=> 7-Methyl-3-oxo-6-octenoyl-CoA + Acetate (R08090, EC 4.1.3.4). Catalysed by hydroxymethylglutaryl-CoA lyase: AXW84_10500.
  7-Methyl-3-oxo-6-octenoyl-CoA => 5-Methylhex-4-enoyl-CoA. 7-Methyl-3-oxo-6-octenoyl-CoA + CoA <=> 5-Methylhex-4-enoyl-CoA + Acetyl-CoA (R08091, EC 2.3.1.16). Catalysed by acetyl-CoA acyltransferase: AXW84_02585.
  (2E)-5-Methylhexa-2,4-dienoyl-CoA => 3-Hydroxy-5-methylhex-4-enoyl-CoA. (2E)-5-Methylhexa-2,4-dienoyl-CoA + H2O <=> 3-Hydroxy-5-methylhex-4-enoyl-CoA (R08093, EC 4.2.1.17). Catalysed by enoyl-CoA hydratase: AXW84_08560.
  5-Methyl-3-oxo-4-hexenoyl-CoA => 3-Methylcrotonyl-CoA. 5-Methyl-3-oxo-4-hexenoyl-CoA + CoA <=> 3-Methylcrotonyl-CoA + Acetyl-CoA (R08095, EC 2.3.1.16). Catalysed by acetyl-CoA acyltransferase: AXW84_02585.
  cis-2-Methyl-5-isopropylhexa-2,5-dienoyl-CoA => 3-Hydroxy-2,6-dimethyl-5-methylene-heptanoyl-CoA. cis-2-Methyl-5-isopropylhexa-2,5-dienoyl-CoA + H2O <=> 3-Hydroxy-2,6-dimethyl-5-methylene-heptanoyl-CoA (R06411, EC 4.2.1.17). Catalysed by enoyl-CoA hydratase: AXW84_08560.
  trans-2-Methyl-5-isopropylhexa-2,5-dienoyl-CoA => 3-Hydroxy-2,6-dimethyl-5-methylene-heptanoyl-CoA. trans-2-Methyl-5-isopropylhexa-2,5-dienoyl-CoA + H2O <=> 3-Hydroxy-2,6-dimethyl-5-methylene-heptanoyl-CoA (R06412, EC 4.2.1.17). Catalysed by enoyl-CoA hydratase: AXW84_08560.

This pathway is Pinene, camphor and geraniol degradation - Hymenobacter sp. PAMC 26628.
KEGG pathway hyz00907
Class: Metabolism > Metabolism of terpenoids and polyketides
